Secondary metabolism > phenolics > flavonoid biosynthesis > polyketide/acetate pathway > hydroxyacyl-CoA dehydrogenase (HCD)
Davidia involucrata, MapMan bin assignment (PLAZA 5.0)

Identifier: 9.2.2.1.2
Parent bin: Secondary metabolism > phenolics > flavonoid biosynthesis > polyketide/acetate pathway

Genes assigned to this bin (2):
- Dinv17152
- Dinv33234
